Protein processing in endoplasmic reticulum - Caproiciproducens sp. NJN-50
KEGG pathway capr04141
Organism: Caproiciproducens sp. NJN-50 (Prokaryotes > Bacteria > Clostridia > Caproiciproducens)
Genes are placed on KEGG's reference pathway by orthology. The organism may not use every step.
Only part of this genome's gene assignments is listed here.
Class: Genetic Information Processing > Folding, sorting and degradation

## Genes
- htpG (EQM14_10375): molecular chaperone HtpG [K04079]
